IMP biosynthesis via de novo pathway in Phytoactinopolyspora mesophila

Class: Purine metabolism. Proteins placed by automatic annotation (unreviewed entries).

Sub-pathway: IMP from 5-formamido-1-(5-phospho-D-ribosyl)imidazole-4-carboxamide
Step 1 of 1: IMP cyclohydrolase (EC 3.5.4.10); phosphoribosylaminoimidazolecarboxamide formyltransferase (EC 2.1.2.3). Genes: purH (F7O44_15470, A0A7K3M7V1)
  IMP + H2O = 5-formamido-1-(5-phospho-D-ribosyl)imidazole-4-carboxamide [RHEA:18445]
  (6R)-10-formyltetrahydrofolate + 5-amino-1-(5-phospho-beta-D-ribosyl)imidazole-4-carboxamide = 5-formamido-1-(5-phospho-D-ribosyl)imidazole-4-carboxamide + (6S)-5,6,7,8-tetrahydrofolate [RHEA:22192]

Sub-pathway: N(1)-(5-phospho-D-ribosyl)glycinamide from 5-phospho-alpha-D-ribose 1-diphosphate
Step 1 of 2: amidophosphoribosyltransferase (EC 2.4.2.14). Genes: purF (F7O44_27400, A0A7K3MEH3)
  5-phospho-beta-D-ribosylamine + L-glutamate + diphosphate = 5-phospho-alpha-D-ribose 1-diphosphate + L-glutamine + H2O [RHEA:14905]
Step 2 of 2: phosphoribosylamine--glycine ligase (EC 6.3.4.13). Genes: purD (F7O44_13010, A0A7K3M4Y4)
  5-phospho-beta-D-ribosylamine + glycine + ATP = N(1)-(5-phospho-beta-D-ribosyl)glycinamide + ADP + phosphate + H(+) [RHEA:17453]

Sub-pathway: N(2)-formyl-N(1)-(5-phospho-D-ribosyl)glycinamide from N(1)-(5-phospho-D-ribosyl)glycinamide (10-formyl THF route)
Step 1 of 1: phosphoribosylglycinamide formyltransferase 1 (EC 2.1.2.2). Genes: purN (F7O44_15460, A0A7K3M5F1)
  N(1)-(5-phospho-beta-D-ribosyl)glycinamide + (6R)-10-formyltetrahydrofolate = N(2)-formyl-N(1)-(5-phospho-beta-D-ribosyl)glycinamide + (6S)-5,6,7,8-tetrahydrofolate + H(+) [RHEA:15053]

Sub-pathway: 5-amino-1-(5-phospho-D-ribosyl)imidazole from N(2)-formyl-N(1)-(5-phospho-D-ribosyl)glycinamide
Step 1 of 2: phosphoribosylformylglycinamidine synthase (EC 6.3.5.3). Genes: purL (F7O44_27335, A0A7K3MBU3), purS (F7O44_27325, A0A7K3MBW9)
  N(2)-formyl-N(1)-(5-phospho-beta-D-ribosyl)glycinamide + L-glutamine + ATP + H2O = 2-formamido-N(1)-(5-O-phospho-beta-D-ribosyl)acetamidine + L-glutamate + ADP + phosphate + H(+) [RHEA:17129]
Step 1 of 2: phosphoribosylformylglycinamidine synthase (EC 6.3.5.3); glutaminase (EC 3.5.1.2). Genes: purQ (F7O44_27330, A0A7K3MBW0)
  N(2)-formyl-N(1)-(5-phospho-beta-D-ribosyl)glycinamide + L-glutamine + ATP + H2O = 2-formamido-N(1)-(5-O-phospho-beta-D-ribosyl)acetamidine + L-glutamate + ADP + phosphate + H(+) [RHEA:17129]
  L-glutamine + H2O = L-glutamate + NH4(+) [RHEA:15889]
Step 2 of 2: phosphoribosylformylglycinamidine cyclo-ligase (EC 6.3.3.1). Genes: purM (F7O44_27405, A0A7K3MBX2)
  2-formamido-N(1)-(5-O-phospho-beta-D-ribosyl)acetamidine + ATP = 5-amino-1-(5-phospho-beta-D-ribosyl)imidazole + ADP + phosphate + H(+) [RHEA:23032]

Sub-pathway: 5-amino-1-(5-phospho-D-ribosyl)imidazole-4-carboxylate from 5-amino-1-(5-phospho-D-ribosyl)imidazole (N5-CAIR route)
Step 1 of 2: 5-(carboxyamino)imidazole ribonucleotide synthase (EC 6.3.4.18). Genes: purK (F7O44_10430, A0A7K3M2K4)
  5-amino-1-(5-phospho-beta-D-ribosyl)imidazole + hydrogencarbonate + ATP = 5-carboxyamino-1-(5-phospho-D-ribosyl)imidazole + ADP + phosphate + 2 H(+) [RHEA:19317]
Step 2 of 2: 5-(carboxyamino)imidazole ribonucleotide mutase (EC 5.4.99.18). Genes: purE (F7O44_10425, A0A7K3M4Y6)
  5-carboxyamino-1-(5-phospho-D-ribosyl)imidazole + H(+) = 5-amino-1-(5-phospho-D-ribosyl)imidazole-4-carboxylate [RHEA:13193]

Sub-pathway: 5-amino-1-(5-phospho-D-ribosyl)imidazole-4-carboxamide from 5-amino-1-(5-phospho-D-ribosyl)imidazole-4-carboxylate
Step 1 of 2: phosphoribosylaminoimidazolesuccinocarboxamide synthase (EC 6.3.2.6). Genes: purC (F7O44_27320, A0A7K3MCS8), purC (F7O44_28385, A0A7K3MD68)
  5-amino-1-(5-phospho-D-ribosyl)imidazole-4-carboxylate + L-aspartate + ATP = (2S)-2-[5-amino-1-(5-phospho-beta-D-ribosyl)imidazole-4-carboxamido]succinate + ADP + phosphate + 2 H(+) [RHEA:22628]
Step 2 of 2: adenylosuccinate lyase (EC 4.3.2.2). Genes: F7O44_27290 (A0A7K3MBY5)
  (2S)-2-[5-amino-1-(5-phospho-beta-D-ribosyl)imidazole-4-carboxamido]succinate = 5-amino-1-(5-phospho-beta-D-ribosyl)imidazole-4-carboxamide + fumarate [RHEA:23920]
  N(6)-(1,2-dicarboxyethyl)-AMP = fumarate + AMP [RHEA:16853]

Sub-pathway: formate from 10-formyl-5,6,7,8-tetrahydrofolate
Step 1 of 1: formyltetrahydrofolate deformylase (EC 3.5.1.10). Genes: purU (F7O44_05095, A0A7K3LZJ7)
  (6R)-10-formyltetrahydrofolate + H2O = (6S)-5,6,7,8-tetrahydrofolate + formate + H(+) [RHEA:19833]
